MapMan bin: Protein biosynthesis > cytosolic ribosome > small subunit (SSU) > SSU processome > pre-40S subunit nuclear export
Species: Arabidopsis thaliana
Database: MapMan bin assignment (Mercator4 X4, Ensembl Plants 39)
Identifier: 17.1.2.2.22
Parent bin: Protein biosynthesis > cytosolic ribosome > small subunit (SSU) > SSU processome
Child terms with annotated genes: Protein biosynthesis > cytosolic ribosome > small subunit (SSU) > SSU processome > pre-40S subunit nuclear export > Ltv1 export factor (1); Protein biosynthesis > cytosolic ribosome > small subunit (SSU) > SSU processome > pre-40S subunit nuclear export > Dim2 export factor (1); Protein biosynthesis > cytosolic ribosome > small subunit (SSU) > SSU processome > pre-40S subunit nuclear export > Rio2 kinase (1)

Protein biosynthesis > cytosolic ribosome > small subunit (SSU) > SSU processome > pre-40S subunit nuclear export > Ltv1 export factor (1):
AT3G49990

Protein biosynthesis > cytosolic ribosome > small subunit (SSU) > SSU processome > pre-40S subunit nuclear export > Dim2 export factor (1):
- AT3G13230 (RNA-binding KH domain-containing protein)

Protein biosynthesis > cytosolic ribosome > small subunit (SSU) > SSU processome > pre-40S subunit nuclear export > Rio2 kinase (1):
- AT3G51270 (protein serine/threonine kinase)
